Peptidoglycan biosynthesis - Crossiella sp. CA-258035
KEGG pathway cros00550
Organism: Crossiella sp. CA-258035 (Prokaryotes > Bacteria > Actinomycetota > Crossiella)
The steps and any description are KEGG's general ones. This genome's genes are matched to them by orthology.
Class: Metabolism > Glycan biosynthesis and metabolism

Reactions:
- UDP-N-acetyl-alpha-D-glucosamine => UDP-N-acetyl-3-(1-carboxyvinyl)-D-glucosamine. Phosphoenolpyruvate + UDP-N-acetyl-alpha-D-glucosamine <=> UDP-N-acetyl-3-(1-carboxyvinyl)-D-glucosamine + Orthophosphate (R00660, EC 2.5.1.7). Catalysed by UDP-N-acetylglucosamine 1-carboxyvinyltransferase: murA (N8J89_35155).
- UDP-N-acetyl-3-(1-carboxyvinyl)-D-glucosamine => UDP-N-acetylmuramate. UDP-N-acetylmuramate + NAD+ <=> UDP-N-acetyl-3-(1-carboxyvinyl)-D-glucosamine + NADH + H+ (R03191, EC 1.3.1.98). Catalysed by UDP-N-acetylmuramate dehydrogenase: N8J89_39380.
- UDP-N-acetylmuramate => UDP-N-acetylmuramoyl-L-alanine. ATP + UDP-N-acetylmuramate + L-Alanine <=> ADP + Orthophosphate + UDP-N-acetylmuramoyl-L-alanine (R03193, EC 6.3.2.8). Catalysed by UDP-N-acetylmuramate--alanine ligase: murC (N8J89_09965).
- UDP-N-acetylmuramoyl-L-alanine => UDP-N-acetylmuramoyl-L-alanyl-D-glutamate. ATP + UDP-N-acetylmuramoyl-L-alanine + D-Glutamate <=> ADP + Orthophosphate + UDP-N-acetylmuramoyl-L-alanyl-D-glutamate (R02783, EC 6.3.2.9). Catalysed by UDP-N-acetylmuramoylalanine--D-glutamate ligase: murD (N8J89_09950).
- UDP-N-acetylmuramoyl-L-alanyl-gamma-D-glutamyl-L-lysine + D-Alanyl-D-alanine => UDPMurNAc(oyl-L-Ala-D-gamma-Glu-L-Lys-D-Ala-D-Ala). ATP + UDP-N-acetylmuramoyl-L-alanyl-gamma-D-glutamyl-L-lysine + D-Alanyl-D-alanine <=> ADP + Orthophosphate + UDPMurNAc(oyl-L-Ala-D-gamma-Glu-L-Lys-D-Ala-D-Ala) (R04573, EC 6.3.2.10). Catalysed by UDP-N-acetylmuramoyl-tripeptide--D-alanyl-D-alanine ligase: N8J89_09940.
- UDPMurNAc(oyl-L-Ala-D-gamma-Glu-L-Lys-D-Ala-D-Ala) + di-trans,poly-cis-Undecaprenyl phosphate => MurAc(oyl-L-Ala-D-gamma-Glu-L-Lys-D-Ala-D-Ala)-diphospho-undecaprenol. UDPMurNAc(oyl-L-Ala-D-gamma-Glu-L-Lys-D-Ala-D-Ala) + di-trans,poly-cis-Undecaprenyl phosphate <=> UMP + MurAc(oyl-L-Ala-D-gamma-Glu-L-Lys-D-Ala-D-Ala)-diphospho-undecaprenol (R05629, EC 2.7.8.13). Catalysed by phospho-N-acetylmuramoyl-pentapeptide-transferase: mraY (N8J89_09945).
- MurAc(oyl-L-Ala-D-gamma-Glu-L-Lys-D-Ala-D-Ala)-diphospho-undecaprenol => Undecaprenyl-diphospho-N-acetylmuramoyl-(N-acetylglucosamine)-L-alanyl-gamma-D-glutamyl-L-lysyl-D-alanyl-D-alanine. MurAc(oyl-L-Ala-D-gamma-Glu-L-Lys-D-Ala-D-Ala)-diphospho-undecaprenol + UDP-N-acetyl-alpha-D-glucosamine <=> Undecaprenyl-diphospho-N-acetylmuramoyl-(N-acetylglucosamine)-L-alanyl-gamma-D-glutamyl-L-lysyl-D-alanyl-D-alanine + UDP (R05662, EC 2.4.1.227). Catalysed by UDP-N-acetylglucosamine--N-acetylmuramyl-(pentapeptide) pyrophosphoryl-undecaprenol N-acetylglucosamine transferase: murG (N8J89_09960).
- UDP-N-acetylmuramoyl-L-alanyl-D-glutamate => UDP-N-acetylmuramoyl-L-alanyl-gamma-D-glutamyl-meso-2,6-diaminopimelate. ATP + UDP-N-acetylmuramoyl-L-alanyl-D-glutamate + meso-2,6-Diaminoheptanedioate <=> ADP + Orthophosphate + UDP-N-acetylmuramoyl-L-alanyl-gamma-D-glutamyl-meso-2,6-diaminopimelate (R02788, EC 6.3.2.13). Catalysed by UDP-N-acetylmuramoyl-L-alanyl-D-glutamate--2,6-diaminopimelate ligase: N8J89_09935.
- UDP-N-acetylmuramoyl-L-alanyl-gamma-D-glutamyl-meso-2,6-diaminopimelate + D-Alanyl-D-alanine => UDP-N-acetylmuramoyl-L-alanyl-D-glutamyl-6-carboxy-L-lysyl-D-alanyl-D-alanine. ATP + UDP-N-acetylmuramoyl-L-alanyl-gamma-D-glutamyl-meso-2,6-diaminopimelate + D-Alanyl-D-alanine <=> ADP + Orthophosphate + UDP-N-acetylmuramoyl-L-alanyl-D-glutamyl-6-carboxy-L-lysyl-D-alanyl-D-alanine (R04617, EC 6.3.2.10). Catalysed by UDP-N-acetylmuramoyl-tripeptide--D-alanyl-D-alanine ligase: N8J89_09940.
- UDP-N-acetylmuramoyl-L-alanyl-D-glutamyl-6-carboxy-L-lysyl-D-alanyl-D-alanine + di-trans,poly-cis-Undecaprenyl phosphate => Undecaprenyl-diphospho-N-acetylmuramoyl-L-alanyl-D-glutamyl-meso-2,6-diaminopimeloyl-D-alanyl-D-alanine. UDP-N-acetylmuramoyl-L-alanyl-D-glutamyl-6-carboxy-L-lysyl-D-alanyl-D-alanine + di-trans,poly-cis-Undecaprenyl phosphate <=> UMP + Undecaprenyl-diphospho-N-acetylmuramoyl-L-alanyl-D-glutamyl-meso-2,6-diaminopimeloyl-D-alanyl-D-alanine (R05630, EC 2.7.8.13). Catalysed by phospho-N-acetylmuramoyl-pentapeptide-transferase: mraY.
- Undecaprenyl-diphospho-N-acetylmuramoyl-L-alanyl-D-glutamyl-meso-2,6-diaminopimeloyl-D-alanyl-D-alanine => Undecaprenyl-diphospho-N-acetylmuramoyl-(N-acetylglucosamine)-L-alanyl-D-glutamyl-meso-2,6-diaminopimeloyl-D-alanyl-D-alanine. Undecaprenyl-diphospho-N-acetylmuramoyl-L-alanyl-D-glutamyl-meso-2,6-diaminopimeloyl-D-alanyl-D-alanine + UDP-N-acetyl-alpha-D-glucosamine <=> Undecaprenyl-diphospho-N-acetylmuramoyl-(N-acetylglucosamine)-L-alanyl-D-glutamyl-meso-2,6-diaminopimeloyl-D-alanyl-D-alanine + UDP (R05032, EC 2.4.1.227). Catalysed by UDP-N-acetylglucosamine--N-acetylmuramyl-(pentapeptide) pyrophosphoryl-undecaprenol N-acetylglucosamine transferase: murG.
- UDP-N-acetyl-3-(1-carboxyvinyl)-D-glucosamine => UDP-N-acetylmuramate. UDP-N-acetylmuramate + NADP+ <=> UDP-N-acetyl-3-(1-carboxyvinyl)-D-glucosamine + NADPH + H+ (R03192, EC 1.3.1.98). Catalysed by UDP-N-acetylmuramate dehydrogenase: N8J89_39380.
- D-Alanine <=> D-Alanyl-D-alanine. ATP + 2 D-Alanine <=> ADP + Orthophosphate + D-Alanyl-D-alanine (R01150, EC 6.3.2.4). Catalysed by D-alanine-D-alanine ligase: N8J89_34200, N8J89_41645.
- trans,trans-Farnesyl diphosphate => di-trans,poly-cis-Undecaprenyl diphosphate. trans,trans-Farnesyl diphosphate + 8 Isopentenyl diphosphate <=> di-trans,poly-cis-Undecaprenyl diphosphate + 8 Diphosphate (R06447, EC 2.5.1.31). Catalysed by undecaprenyl diphosphate synthase: N8J89_07560.
- di-trans,poly-cis-Undecaprenyl diphosphate => di-trans,poly-cis-Undecaprenyl phosphate. di-trans,poly-cis-Undecaprenyl diphosphate + H2O <=> di-trans,poly-cis-Undecaprenyl phosphate + Orthophosphate (R05627, EC 3.6.1.27). Catalysed by undecaprenyl-diphosphatase: N8J89_20930.

Other genes on the map:
- N8J89_00130: FtsW/RodA/SpoVE family cell cycle protein [K03588; EC 2.4.99.28]
- ftsW (N8J89_09955): putative lipid II flippase FtsW [K03588; EC 2.4.99.28]
- N8J89_32780: penicillin-binding protein 2 [K03587; EC 3.4.16.4]
- N8J89_00125: penicillin-binding protein 2 [K05364]
- N8J89_04100: D-alanyl-D-alanine carboxypeptidase [K07258; EC 3.4.16.4]
- dacB (N8J89_01715): D-alanyl-D-alanine carboxypeptidase/D-alanyl-D-alanine-endopeptidase [K07259; EC 3.4.16.4, 3.4.21.-]
- dacB (N8J89_32225): D-alanyl-D-alanine carboxypeptidase/D-alanyl-D-alanine-endopeptidase [K07259; EC 3.4.16.4, 3.4.21.-]
- N8J89_03425: M15 family metallopeptidase [K07260; EC 3.4.17.14]
- N8J89_39490: D-alanyl-D-alanine carboxypeptidase family protein [K07260; EC 3.4.17.14]
